# Other glycan degradation - Pantoea stewartii subsp. stewartii
KEGG pathway pstw00511
Organism: Pantoea stewartii subsp. stewartii (Prokaryotes > Bacteria > Enterobacteria > Pantoea)
Genes are placed on KEGG's reference pathway by orthology. The organism may not use every step.
Class: Metabolism > Glycan biosynthesis and metabolism

[Genes]
lacZ (DSJ_03545): beta-D-galactosidase [K01190; EC 3.2.1.23]
DSJ_04160: beta-N-acetylhexosaminidase [K12373; EC 3.2.1.52]
DSJ_25240: glycoside hydrolase [K01192; EC 3.2.1.25]
